# Mycolic acid biosynthesis - Marinomonas mediterranea
KEGG pathway mme00074
Organism: Marinomonas mediterranea (Prokaryotes > Bacteria > other Gammaproteobacteria > Marinomonas)
Derived from the reference map by orthology, which does not show that the pathway is active here.
Only part of this genome's gene assignments is listed here.
Class: Metabolism > Lipid metabolism

Reactions:
* Apo-[acyl-carrier protein] => Acyl-carrier protein. CoA + Apo-[acyl-carrier protein] <=> Adenosine 3',5'-bisphosphate + Acyl-carrier protein (R01625, EC 2.7.8.7). Catalysed by holo-[acyl-carrier protein] synthase: Marme_1117.
